AMP biosynthesis via de novo pathway in Flammeovirga agarivorans

Class: Purine metabolism. Proteins placed by automatic annotation (unreviewed entries).

Sub-pathway: AMP from IMP
Step 1 of 2: adenylosuccinate synthase (EC 6.3.4.4). Genes: purA (HGP29_02765, A0A7X8XU84)
  IMP + L-aspartate + GTP = N(6)-(1,2-dicarboxyethyl)-AMP + GDP + phosphate + 2 H(+) [RHEA:15753]
Step 2 of 2: adenylosuccinate lyase (EC 4.3.2.2). Genes: purB (HGP29_14050, A0A7X8SLB2)
  N(6)-(1,2-dicarboxyethyl)-AMP = fumarate + AMP [RHEA:16853]
  (2S)-2-[5-amino-1-(5-phospho-beta-D-ribosyl)imidazole-4-carboxamido]succinate = 5-amino-1-(5-phospho-beta-D-ribosyl)imidazole-4-carboxamide + fumarate [RHEA:23920]
